Glycolysis in Crocosphaera subtropica ATCC 51142

Genome GCF_000017845.1 (Cyanobacteriota); 13 of 18 orthologous groups present.

- Glk, Glucokinase (COG0837; EC 2.7.1.2): CCE_RS02855 (WP_009546674.1, 347 aa)
- Pgi, Glucose-6-phosphate isomerase (COG0166; EC 5.3.1.9): CCE_RS03200 (WP_009545914.1, 526 aa), CCE_RS24405 (WP_009547551.1, 524 aa)
- PfkA, 6-phosphofructokinase, ATP- or PPi-dependent (COG0205; EC 2.7.1.11;EC 2.7.1.90): CCE_RS03205 (WP_009545916.1, 360 aa), CCE_RS15385 (WP_009547610.1, 384 aa)
- RbsK, 6-phosphofructokinase, ribokinase family (COG0524; EC 2.7.1.11): CCE_RS07620 (WP_009544414.1, 329 aa), CCE_RS08815 (WP_009545673.1, 309 aa), CCE_RS12710 (WP_009544627.1, 302 aa), CCE_RS19670 (WP_009543755.1, 323 aa)
- Fba, Fructose bisphosphate aldolase, class II (COG0191; EC 4.1.2.13): CCE_RS06405 (WP_009544176.1, 359 aa)
- FbaB, Fructose bisphosphate aldolase, class IA (COG1830; EC 4.1.2.13): CCE_RS20045 (WP_009543677.1, 360 aa)
- TpiA, Triosephosphate isomerase (COG0149; EC 5.3.1.1): CCE_RS20275 (WP_009543632.1, 243 aa)
- GapA, Glyceraldehyde-3-phosphate dehydrogenase (COG0057; EC 1.2.1.12): CCE_RS10115 (WP_009546884.1, 225 aa), CCE_RS17050 (WP_009545228.1, 345 aa)
- Pgk, 3-phosphoglycerate kinase (COG0126; EC 2.7.2.3): CCE_RS19895 (WP_009543708.1, 400 aa)
- GpmA, Phosphoglycerate mutase, BPG-dependent (COG0588; EC 5.4.2.11): CCE_RS07285 (WP_009544346.1, 233 aa), CCE_RS24395 (WP_009547549.1, 231 aa)
- GpmI, Phosphoglycerate mutase, BPG-independent (COG0696; EC 5.4.2.12): CCE_RS08460 (WP_009545603.1, 532 aa)
- Eno, Enolase (COG0148; EC 4.2.1.11): CCE_RS10225 (WP_009546907.1, 429 aa), CCE_RS24410 (WP_009547552.1, 424 aa)
- PykF, Pyruvate kinase (COG0469; EC 2.7.1.40): CCE_RS03345 (WP_009545944.1, 501 aa), CCE_RS07585 (WP_009544407.1, 473 aa), CCE_RS16165 (WP_009545410.1, 592 aa), CCE_RS24400 (WP_009547550.1, 475 aa)
Not found in this genome: Hxk (COG5026), OxdD (COG2140), Pfk2 (COG4809), Fba1 (COG3588), ApgM (COG3635)
